Organism: Apilactobacillus ozensis DSM 23829 = JCM 17196. Proteins placed by automatic annotation (unreviewed entries).

Sub-pathway: (S)-dihydroorotate from bicarbonate
Step 1 of 3: carbamoyl-phosphate synthase (glutamine-hydrolyzing) (EC 6.3.5.5); glutaminase (EC 3.5.1.2). Genes: carA (FD06_GL000132, A0A0R2ALF9), carA (FD06_GL000201, A0A0R2AXZ3)
  hydrogencarbonate + L-glutamine + 2 ATP + H2O = carbamoyl phosphate + L-glutamate + 2 ADP + phosphate + 2 H(+) [RHEA:18633]
  L-glutamine + H2O = L-glutamate + NH4(+) [RHEA:15889]
Step 1 of 3: carbamoyl-phosphate synthase (glutamine-hydrolyzing) (EC 6.3.5.5); carbamoyl-phosphate synthase (ammonia) (EC 6.3.4.16). Genes: carB (FD06_GL000200, A0A0R2ANL6)
  hydrogencarbonate + L-glutamine + 2 ATP + H2O = carbamoyl phosphate + L-glutamate + 2 ADP + phosphate + 2 H(+) [RHEA:18633]
  hydrogencarbonate + NH4(+) + 2 ATP = carbamoyl phosphate + 2 ADP + phosphate + 2 H(+) [RHEA:18029]
Step 2 of 3: aspartate carbamoyltransferase (EC 2.1.3.2). Genes: pyrB (FD06_GL000203, A0A0R2AN17)
  carbamoyl phosphate + L-aspartate = N-carbamoyl-L-aspartate + phosphate + H(+) [RHEA:20013]
Step 3 of 3: dihydroorotase (EC 3.5.2.3). Genes: pyrC (FD06_GL000202, A0A0R2AQQ7)
  (S)-dihydroorotate + H2O = N-carbamoyl-L-aspartate + H(+) [RHEA:24296]

Sub-pathway: UMP from orotate
Step 1 of 2: orotate phosphoribosyltransferase (EC 2.4.2.10). Genes: pyrE (FD06_GL001075, A0A0R2B2C2)
  orotidine 5'-phosphate + diphosphate = orotate + 5-phospho-alpha-D-ribose 1-diphosphate [RHEA:10380]
Step 2 of 2: orotidine-5'-phosphate decarboxylase (EC 4.1.1.23). Genes: pyrF (FD06_GL001076, A0A0R2AVP7)
  orotidine 5'-phosphate + H(+) = UMP + CO2 [RHEA:11596]

Not placed at a step:
Member: dihydroorotate oxidase (fumarate) (EC 1.3.98.1). Genes: FD06_GL000199 (A0A0R2ALN6)
  (S)-dihydroorotate + fumarate = orotate + succinate [RHEA:30059]

Pathway: UMP biosynthesis via de novo pathway (pyrimidine metabolism) in Apilactobacillus ozensis DSM 23829 = JCM 17196.
